# CST6
Organism: Homo sapiens
Evidence: text mining, prediction, high-throughput screens or automatic expansion of pathway diagrams; not curated as such by hand
Identifier: Q15828
Protein name: Cystatin-M

Text-mined or predicted regulation:
- ZNF263 (Zinc finger protein 263) regulates transcription of CST6 [ENCODE-proximal, PAZAR, DoRothEA confidence D; PMID 19887448]
- Transcription factors without a cited paper, each regulates transcription of CST6: E2F1, FOXA1, GATA3 [PAZAR, DoRothEA confidence D]; ESR1 [ENCODE-proximal, PAZAR, DoRothEA confidence D]; TFAP2C [ARACNe-GTEx, PAZAR, DoRothEA confidence D]